One subsystem of EMBL GEMs Acinetobacter tandoii DSM 14970 CIP 107469, a genome-scale metabolic model of Acinetobacter tandoii DSM 14970 CIP 107469: 3 reactions and 4 genes.
The model file names no subsystems; reactions are grouped by the subsystem or pathway that their identifiers have in BiGG, VMH, KEGG or MetaCyc, so a group may be only a fragment of its pathway.

1. L-arginine transport via ABC system, EC 3.6.3.21
   ATP [cytosol] + H2O [cytosol] + L-Arginine [extracellular space] → ADP [cytosol] + L-Arginine [cytosol] + H+ [cytosol] + Phosphate [cytosol]
   Genes: WP_016168901.1 and WP_016168902.1 and WP_016168903.1 and WP_016168904.1

2. L-asparagine transport via ABC system
   ATP [cytosol] + H2O [cytosol] + L-Asparagine [extracellular space] → ADP [cytosol] + L-Asparagine [cytosol] + H+ [cytosol] + Phosphate [cytosol]

3. L-lysine transport via ABC system, EC 3.6.3.21
   ATP [cytosol] + H2O [cytosol] + L-Lysine [extracellular space] → ADP [cytosol] + H+ [cytosol] + L-Lysine [cytosol] + Phosphate [cytosol]
   Genes: WP_016168901.1 and WP_016168902.1 and WP_016168903.1 and WP_016168904.1

Subsystem: ATP-driven transport